L-lysine biosynthesis via DAP pathway in Formosa sediminum

Class: Amino-acid biosynthesis. Proteins placed by automatic annotation (unreviewed entries).

Sub-pathway: (S)-tetrahydrodipicolinate from L-aspartate
Step 1 of 4: aspartate kinase (EC 2.7.2.4). Genes: FNB79_05435 (A0A516GPM0), FNB79_04860 (A0A516GPP8)
  L-aspartate + ATP = 4-phospho-L-aspartate + ADP [RHEA:23776]
Step 1 of 4: aspartate kinase (EC 2.7.2.4); homoserine dehydrogenase (EC 1.1.1.3). Genes: thrA (FNB79_02245, A0A516GMW4), thrA (FNB79_14135, A0A516GU58)
  L-aspartate + ATP = 4-phospho-L-aspartate + ADP [RHEA:23776]
  L-homoserine + NADP(+) = L-aspartate 4-semialdehyde + NADPH + H(+) [RHEA:15761]
  L-homoserine + NAD(+) = L-aspartate 4-semialdehyde + NADH + H(+) [RHEA:15757]
Step 2 of 4: aspartate-semialdehyde dehydrogenase (EC 1.2.1.11). Genes: asd (FNB79_04435, A0A516GNZ6)
  L-aspartate 4-semialdehyde + phosphate + NADP(+) = 4-phospho-L-aspartate + NADPH + H(+) [RHEA:24284]
Step 3 of 4: 4-hydroxy-tetrahydrodipicolinate synthase (EC 4.3.3.7). Genes: dapA (FNB79_17035, A0A516GVQ6)
  L-aspartate 4-semialdehyde + pyruvate = (2S,4S)-4-hydroxy-2,3,4,5-tetrahydrodipicolinate + H2O + H(+) [RHEA:34171]
Step 4 of 4: 4-hydroxy-tetrahydrodipicolinate reductase (EC 1.17.1.8). Genes: dapB (FNB79_16730, A0A516GVP5)
  (S)-2,3,4,5-tetrahydrodipicolinate + NADP(+) + H2O = (2S,4S)-4-hydroxy-2,3,4,5-tetrahydrodipicolinate + NADPH + H(+) [RHEA:35331]
  (S)-2,3,4,5-tetrahydrodipicolinate + NAD(+) + H2O = (2S,4S)-4-hydroxy-2,3,4,5-tetrahydrodipicolinate + NADH + H(+) [RHEA:35323]

Sub-pathway: DL-2,6-diaminopimelate from LL-2,6-diaminopimelate
Step 1 of 1: diaminopimelate epimerase (EC 5.1.1.7). Genes: dapF (FNB79_00035, A0A516GLU7)
  (2S,6S)-2,6-diaminopimelate = meso-2,6-diaminopimelate [RHEA:15393]

Sub-pathway: L-lysine from DL-2,6-diaminopimelate
Step 1 of 1: diaminopimelate decarboxylase (EC 4.1.1.20). Genes: lysA (FNB79_08070, A0A516GQY9)
  meso-2,6-diaminopimelate + H(+) = L-lysine + CO2 [RHEA:15101]
